Phenylalanine, tyrosine and tryptophan biosynthesis in Candidatus Gastranaerophilales bacterium x14 (metagenomic species pangenome msp_0130)
Subsystem of Gut microbiome atlas model msp_0130, a genome-scale metabolic model of Candidatus Gastranaerophilales bacterium x14 (metagenomic species pangenome msp_0130). It holds 13 reactions.
The model file names no subsystems; reactions are grouped by the subsystem or pathway that their identifiers have in BiGG, VMH, KEGG or MetaCyc, so a group may be only a fragment of its pathway.

- H+ + Pretyrosine => H2O + CO2 + L-Phenylalanine in the cytosol. L-Arogenate hydro-lyase (decarboxylating) (EC 4.2.1.51, 4.2.1.91), no gene assigned.
- NADP + Pretyrosine => NADPH + CO2 + L-Tyrosine in the cytosol. L-arogenate:NAD+ oxidoreductase (EC 1.3.1.43, 1.3.1.78, 1.3.1.79), no gene assigned.
- H2O + Phosphoenolpyruvate + D-Erythrose4-phosphate => Phosphate + H+ + DAHP in the cytosol. Phosphoenolpyruvate:D-erythrose-4-phosphate (EC 2.5.1.54, 4.1.2.15), no gene assigned.
- DAHP => Phosphate + H+ + 5-Dehydroquinate in the cytosol. 2-Dehydro-3-deoxy-D-arabino-heptonate 7-phosphate phosphate-lyase (EC 4.2.3.4, 4.6.1.3), no gene assigned.
- 5-Dehydroquinate => H2O + 3-Dehydroshikimate in the cytosol. 3-Dehydroquinate hydro-lyase (EC 4.2.1.10), no gene assigned.
- ATP + Shikimate => ADP + 3-phosphoshikimate in the cytosol. ATP:shikimate 3-phosphotransferase (EC 2.7.1.71), no gene assigned.
- Phosphoenolpyruvate + 3-phosphoshikimate <=> Phosphate + H+ + 5-O--1-Carboxyvinyl-3-phosphoshikimate in the cytosol. Phosphoenolpyruvate:3-phosphoshikimate (EC 2.5.1.19), no gene assigned.
- 5-O--1-Carboxyvinyl-3-phosphoshikimate => Phosphate + H+ + Chorismate in the cytosol. 5-O-(1-Carboxyvinyl)-3-phosphoshikimate phosphate-lyase (EC 4.2.3.5), no gene assigned.
- NH3 + Chorismate => H2O + Pyruvate + H+ + Anthranilate in the cytosol. Chorismate pyruvate-lyase (amino-accepting) (EC 4.1.3.27), no gene assigned.
- Anthranilate + PRPP => PPi + N-5-phosphoribosyl-anthranilate in the cytosol. N-(5-Phospho-D-ribosyl)anthranilate:pyrophosphate (EC 2.4.2.18), no gene assigned.
- L-Glutamine + Chorismate => Pyruvate + L-Glutamate + H+ + Anthranilate in the cytosol. Chorismate pyruvate-lyase (amino-accepting) (EC 4.1.3.27), no gene assigned.
- Chorismate => Prephenate in the cytosol. Chorismate pyruvatemutase (EC 5.4.99.5), no gene assigned.
- H+ + Prephenate => H2O + CO2 + Phenylpyruvate in the cytosol. Prephenate hydro-lyase (decarboxylating) (EC 4.2.1.51, 4.2.1.91), no gene assigned.